Organism: Cenchrus purpureus
Source: MapMan bin assignment (PLAZA 5.0)

Genes assigned to this bin (2):
- GWHGAORA051586
- GWHGAORA019026

MapMan bin: Coenzyme metabolism > chlorophyll metabolism > chlorophyll catabolism > chlorophyll b reductase complex > component NOL
Identifier: 7.13.2.4.2
Parent bin: Coenzyme metabolism > chlorophyll metabolism > chlorophyll catabolism > chlorophyll b reductase complex
